L-lysine biosynthesis via DAP pathway in Niabella soli DSM 19437

Class: Amino-acid biosynthesis. Proteins placed by automatic annotation (unreviewed entries).

Sub-pathway: (S)-tetrahydrodipicolinate from L-aspartate
Step 1 of 4: aspartate kinase (EC 2.7.2.4). Genes: NIASO_00410 (W0EYA1), NIASO_05425 (W0EYZ3)
  L-aspartate + ATP = 4-phospho-L-aspartate + ADP [RHEA:23776]
Step 1 of 4: aspartate kinase (EC 2.7.2.4); homoserine dehydrogenase (EC 1.1.1.3). Genes: NIASO_19945 (W0F199)
  L-aspartate + ATP = 4-phospho-L-aspartate + ADP [RHEA:23776]
  L-homoserine + NADP(+) = L-aspartate 4-semialdehyde + NADPH + H(+) [RHEA:15761]
  L-homoserine + NAD(+) = L-aspartate 4-semialdehyde + NADH + H(+) [RHEA:15757]
Step 2 of 4: aspartate-semialdehyde dehydrogenase (EC 1.2.1.11). Genes: asd (NIASO_18055, W0F410)
  L-aspartate 4-semialdehyde + phosphate + NADP(+) = 4-phospho-L-aspartate + NADPH + H(+) [RHEA:24284]
Step 3 of 4: 4-hydroxy-tetrahydrodipicolinate synthase (EC 4.3.3.7). Genes: dapA (NIASO_01525, W0EYG9)
  L-aspartate 4-semialdehyde + pyruvate = (2S,4S)-4-hydroxy-2,3,4,5-tetrahydrodipicolinate + H2O + H(+) [RHEA:34171]

Sub-pathway: DL-2,6-diaminopimelate from LL-2,6-diaminopimelate
Step 1 of 1: diaminopimelate epimerase (EC 5.1.1.7). Genes: dapF (NIASO_07385, W0F0Q3)
  (2S,6S)-2,6-diaminopimelate = meso-2,6-diaminopimelate [RHEA:15393]

Sub-pathway: L-lysine from DL-2,6-diaminopimelate
Step 1 of 1: diaminopimelate decarboxylase (EC 4.1.1.20). Genes: lysA (NIASO_10595, W0F1X3)
  meso-2,6-diaminopimelate + H(+) = L-lysine + CO2 [RHEA:15101]
